# Rhag
Organism: Mus musculus (translated from human by orthology)
Identifier: Q9QUT0
Protein name: Ammonium transporter Rh type A

Regulation collected from pathway and interaction resources:
- Icam4 (Intercellular adhesion molecule 4) acts on Rhag [CellTalkDB, Cellinker, Fantom5, HPRD, Ramilowski2015, SPIKE, iTALK; PMID 8563755, 16189514]
- Transcription factors without a cited paper, each induces transcription of Rhag: Gata1 [ENCODE-proximal, TFactS]
- Binding partners, no direction known: Ank1 [HINT, HPRD, Lit-BM-17; PMID 12719424, 35835865]; Cd47 [HPRD, SPIKE; PMID 12393442, 8563755, 16189514]; Slc4a1 [HINT, HPRD; PMID 35835865, 12531814]